Amino acid metabolism > amino acid racemization > PLP-independent amino acid racemase
Magnolia biondii, MapMan bin assignment (PLAZA 5.0)

Identifier: 4.3.2
Parent bin: Amino acid metabolism > amino acid racemization

Genes assigned to this bin (2):
- MBI19_g24721_MAGBIO
- MBI17_g34455_MAGBIO
